L-serine biosynthesis in Tsukamurella pulmonis

Class: Amino-acid biosynthesis. Proteins placed by automatic annotation (unreviewed entries).

Sub-pathway: L-serine from 3-phospho-D-glycerate
Step 1 of 3: phosphoglycerate dehydrogenase (EC 1.1.1.95); 2-oxoglutarate reductase (EC 1.1.1.399). Genes: SAMN04489765_3277 (A0A1H1GE65)
  (2R)-3-phosphoglycerate + NAD(+) = 3-phosphooxypyruvate + NADH + H(+) [RHEA:12641]
  (R)-2-hydroxyglutarate + NAD(+) = 2-oxoglutarate + NADH + H(+) [RHEA:49612]
Step 2 of 3: phosphoserine transaminase (EC 2.6.1.52). Genes: serC (SAMN04489765_3974, A0A1H1HAF9)
  O-phospho-L-serine + 2-oxoglutarate = 3-phosphooxypyruvate + L-glutamate [RHEA:14329]
  4-(phosphooxy)-L-threonine + 2-oxoglutarate = (R)-3-hydroxy-2-oxo-4-phosphooxybutanoate + L-glutamate [RHEA:16573]
Step 3 of 3: phosphoserine phosphatase (EC 3.1.3.3). Genes: SAMN04489765_3364 (A0A1H1GJ03)
  O-phospho-D-serine + H2O = D-serine + phosphate [RHEA:24873]
  O-phospho-L-serine + H2O = L-serine + phosphate [RHEA:21208]
